One subsystem of EMBL GEMs Thermovirga lienii DSM 17291, a genome-scale metabolic model of Thermovirga lienii DSM 17291: 3 reactions and 3 genes.
The model file names no subsystems; reactions are grouped by the subsystem or pathway that their identifiers have in BiGG, VMH, KEGG or MetaCyc, so a group may be only a fragment of its pathway.

1. Butyrate kinase, EC 2.7.2.7
   ATP + Butyrate (n-C4:0) -> ADP + Butanoyl phosphate  (cytosol)
   Genes: WP_014163831.1 or WP_014163834.1

2. Phosphate butyryltransferase, EC 2.3.1.19
   Butanoyl-CoA + Phosphate <-> Coenzyme A + Butanoyl phosphate  (cytosol)
   Genes: WP_014163832.1

3. HCO3 equilibration reaction, EC 4.2.1.1
   CO2 + H2O <-> H+ + Bicarbonate  (cytosol)
   Genes: none (spontaneous)

Subsystem: Butanoate metabolism